Organism: Pengzhenrongella sicca LRZ-2, genome GCF_017569225.1 (Actinomycetota); 5 of 5 orthologous groups of one pathway present.

- DeoD, Purine-nucleoside phosphorylase (COG0813; EC 2.4.2.1): J4E96_RS00320 (WP_227423847.1, 239 aa)
  (1) a purine D-ribonucleoside + phosphate = a purine nucleobase + alpha-D-ribose 1-phosphate. (2) a purine 2'-deoxy-D-ribonucleoside + phosphate = a purine nucleobase + 2-deoxy-alpha-D-ribose 1-phosphate
- XapA, Purine nucleoside phosphorylase (COG0005; EC 2.4.2.1): J4E96_RS08880 (WP_227425390.1, 265 aa), J4E96_RS15895 (WP_227423037.1, 281 aa)
  (1) a purine D-ribonucleoside + phosphate = a purine nucleobase + alpha-D-ribose 1-phosphate. (2) a purine 2'-deoxy-D-ribonucleoside + phosphate = a purine nucleobase + 2-deoxy-alpha-D-ribose 1-phosphate
- Apt, Adenine/guanine phosphoribosyltransferases (COG0503; EC 2.4.2.7): J4E96_RS11600 (WP_227422266.1, 177 aa)
  AMP + diphosphate = 5-phospho-alpha-D-ribose 1-diphosphate + adenine
- HptA, Hypoxanthine-guanine phosphoribosyltransferase (COG0634; EC 2.4.2.8): J4E96_RS01715 (WP_227424087.1, 184 aa)
  IMP + diphosphate = hypoxanthine + 5-phospho-alpha-D-ribose 1-diphosphate
- Hpt1, Hypoxanthine phosphoribosyltransferase (COG2236; EC  2.4.2.8;EC 2.4.2.22): J4E96_RS06035 (WP_227424866.1, 173 aa)
  IMP + diphosphate = hypoxanthine + 5-phospho-alpha-D-ribose 1-diphosphate; XMP + diphosphate = xanthine + 5-phospho-alpha-D-ribose 1-diphosphate

Pathway or system: Purine salvage.
